TF network involved in salinity response

Organism: Phaseolus vulgaris
Source: Plant Reactome R-PVU-9766881

Inferred computationally, by protein orthology, from the curated rice pathway; names of forms and residue numbers follow that pathway's proteins.

Part of: Response to salinity

Steps (the source gives no order):

Step 1: Expression of OsSAPK1
Outputs: Homologues of SAPK1
Location: nucleoplasm
Where:
  Homologues of SAPK1 = any of SAPK1 (LOC137812376), SAPK1 (PHAVU_008G176300g)

Step 2: Expression of OsWRKY17
Outputs: WRKY49
Location: nucleoplasm

Step 3: Expression of MPK5
Outputs: MPK5 (MPK3)
Location: nucleoplasm

Step 4: Expression of MPK8
Outputs: MPK8 (LOC137835172)
Location: nucleoplasm

Step 5: Expression of MPK15
Outputs: Homologues of MPK15
Location: nucleoplasm
Where:
  Homologues of MPK15 = any of MPK15 (LOC137806781), MPK15 (MPK16)

Step 6: Expression of OsERF101 (OsRAP2.6)
Outputs: Homologues of OsERF101
Location: nucleoplasm
Where:
  Homologues of OsERF101 = any of LOC137821165, LOC137825531

Step 7: Expression of SNAC2 (OsNAC6)
Outputs: Homologues of SNAC2 (OsNAC6)
Location: nucleoplasm
Positive regulators: LOC137810276 | sodium chloride
Where:
  Homologues of SNAC2 (OsNAC6) = any of SNAC2 (OsNAC6) (LOC137823141), SNAC2 (OsNAC6) (LOC137813521)

Step 8: Expression of OsAB15
Outputs: Homologues of ABI5
Location: nucleoplasm
Where:
  Homologues of ABI5 = any of ABI5, ABI5 (LOC137814565), ABI5 (PHAVU_005G124200g)

Step 9: Expression of OsWRKY13
Outputs: LOC137835379
Location: nucleoplasm

Step 10: Expression of ACA7
Outputs: ACA7 (PHAVU_011G013900g)
Location: plasma membrane
Inhibited by: LOC137810276 [nucleoplasm]

Step 11: Transcription of OsNAC10 in response to salinity
Outputs: Homologues of OsNAC10
Location: nucleoplasm
Where:
  Homologues of OsNAC10 = any of LOC137811551, PHAVU_003G045600g

Step 12: Transcription of ONAC131 in response to salinity
Outputs: Homologues of OsNAC10
Location: nucleoplasm
Positive regulators: Homologues of OsDRAP1 (aka ERF48, OsERF48)
Where:
  Homologues of OsDRAP1 (aka ERF48, OsERF48) = any of LOC137821454, LOC137812308, LOC137825800, LOC137815157

Step 13: Expression of NAC39 in response to drought and salinity
Outputs: Homologues of NAC39
Location: nucleoplasm
Where:
  Homologues of NAC39 = any of LOC137836916, LOC137827004

Participating genes (25): ABI5, LOC137806781, LOC137810276, LOC137811551, LOC137812308, LOC137812376, LOC137813521, LOC137814565, LOC137815157, LOC137821165, LOC137821454, LOC137823141, LOC137825531, LOC137825800, LOC137827004, LOC137835172, LOC137835379, LOC137836916, MPK16, MPK3, PHAVU_003G045600g, PHAVU_005G124200g, PHAVU_008G176300g, PHAVU_011G013900g, WRKY49